# A0JMZ5
Organism: Rattus norvegicus (translated from human by orthology)
Evidence: text mining, prediction, high-throughput screens or automatic expansion of pathway diagrams; not curated as such by hand
Identifier: A0JMZ5

Text-mined or predicted regulation:
Transcription factors without a cited paper, each regulates transcription of A0JMZ5: A0A8I5ZJF5, A0A8I5ZRK7, A6JMJ5, Etv4, Mbd2, Setdb1, Thap1, Zhx2 [ReMap, DoRothEA confidence D]; A0A8I5ZMQ8, Egr1, Esr1, Ets1, Fos, Foxp1, Hnf4a, Runx1, Tfap2c [PAZAR, DoRothEA confidence D]; Max [ENCODE-proximal]; Nrf1 [HOCOMOCO, ReMap, DoRothEA confidence C]